Organism: Mus musculus (translated from human by orthology)
Evidence: text mining, prediction, high-throughput screens or automatic expansion of pathway diagrams; not curated as such by hand

Text-mined or predicted regulation:
- Transcription factors without a cited paper, each regulates transcription of [this gene product]: E2f1, E2f4, Ets1, Runx1 [PAZAR, DoRothEA confidence D]; Zbtb11 [ReMap, DoRothEA confidence D]

Target: Rpain
Identifier: Q9CWY9
Protein name: RPA-interacting protein